# Mannose type O-glycan biosynthesis - Capra hircus (goat)
KEGG pathway chx00515
Organism: Capra hircus (goat) (Eukaryotes > Animals > Mammals > Artiodactyla)
Genes are placed on KEGG's reference pathway by orthology. The organism may not use every step.
Class: Metabolism > Glycan biosynthesis and metabolism

Biosynthesis of mammalian O-mannosyl glycans is initiated by the transfer of mannose from mannose-P-Dol to serine or threonine residue, followed by extensions with N-acetylglucosamine (GlcNAc) and galactose (Gal) to generate core M1, M2 and M3 glycans. Core M1 and M2 glycans can then be further attached by fucose residues, sialic acid terminals and sulfatded glucuroinc acid terminals. Core M3 glycan is involved in the synthesis of alpha-dystroglycan, a heavily glycosylated protein found in muscle and brain tissues. Core M3 glycan contains a tandem repeat of ribitol 5-phosphate (Rbo5P) and -alpha3-GlcA-beta3-Xyl- repeating structures. Defects of genes encoding core glycans and modified core M3 glycans are associated with various congenital diseases, such as muscular dystrophies caused by reduced O-mannosylation of alpha-dystroglycan in skeletal muscles.

[O-glycan biosynthesis, mannose type (core M3) (module M00872, complete in this genome)]
1. Dolichyl phosphate D-mannose + [Protein]-L-serine => (Man)1 (Ser/Thr)1. Dolichyl phosphate D-mannose + [Protein]-L-serine <=> Dolichyl phosphate + G13027 (R07620, EC 2.4.1.109). Catalysed by dolichyl-phosphate-mannose-protein mannosyltransferase: POMT2 (102169594), POMT1 (102176050).
2. (Man)1 (Ser/Thr)1 => (GlcNAc)1 (Man)1 (Ser/Thr)1. UDP-N-acetyl-D-glucosamine + G13027 <=> UDP + G13087 (R11407, EC 2.4.1.312). Catalysed by protein O-mannose beta-1,4-N-acetylglucosaminyltransferase: POMGNT2 (102180708).
3. (GlcNAc)1 (Man)1 (Ser/Thr)1 => O-mannose core M3. G13087 + UDP-N-acetyl-D-galactosamine <=> O-mannose core M3 + UDP (R12292, EC 2.4.1.313). Catalysed by beta-1,3-N-acetylgalactosaminyltransferase 2: B3GALNT2 (102178329).
4. O-mannose core M3 => Phospho-core M3. O-mannose core M3 + ATP <=> Phospho-core M3 + ADP (R12293, EC 2.7.1.183). Catalysed by glycoprotein-mannosyl O6-kinase: POMK (102191304).
5. New starting compound: CTP + D-Ribitol 5-phosphate => CDP-ribitol. CTP + D-Ribitol 5-phosphate <=> Diphosphate + CDP-ribitol (R02921, EC 2.7.7.40). Catalysed by D-ribitol-5-phosphate cytidylyltransferase: CRPPA (102187829).
6. CDP-ribitol + Phospho-core M3 => (GalNAc)1 (GlcNAc)1 (Man)1 (Rib-ol)1 (P)2 (Ser/Thr)1. Phospho-core M3 + CDP-ribitol <=> G13093 + CMP (R12294, EC 2.7.8.-). Catalysed by fukutin: FKTN (102181684).
7. (GalNAc)1 (GlcNAc)1 (Man)1 (Rib-ol)1 (P)2 (Ser/Thr)1 => (GalNAc)1 (GlcNAc)1 (Man)1 (Rib-ol)2 (P)3 (Ser/Thr)1. G13093 + CDP-ribitol <=> G13094 + CMP (R12295, EC 2.7.8.-). Catalysed by fukutin-related protein: FKRP (102170263).
8. (GalNAc)1 (GlcNAc)1 (Man)1 (Rib-ol)2 (P)3 (Ser/Thr)1 => (GalNAc)1 (GlcNAc)1 (Man)1 (Rib-ol)2 (Xyl)1 (P)3 (Ser/Thr)1. UDP-D-xylose + G13094 <=> UDP + G13095 (R12244, EC 2.4.2.61). Catalysed by alpha-dystroglycan beta1,4-xylosyltransferase: RXYLT1 (102188924).
9. (GalNAc)1 (GlcNAc)1 (Man)1 (Rib-ol)2 (Xyl)1 (P)3 (Ser/Thr)1 => (GalNAc)1 (GlcA)1 (GlcNAc)1 (Man)1 (Rib-ol)2 (Xyl)1 (P)3 (Ser/Thr)1. G13095 + UDP-D-glucuronate <=> G13096 + UDP (R12296, EC 2.4.1.-). Catalysed by beta-1,4-glucuronyltransferase 1: B4GAT1 (102175929).
10. (GalNAc)1 (GlcA)1 (GlcNAc)1 (Man)1 (Rib-ol)2 (Xyl)1 (P)3 (Ser/Thr)1 => (GalNAc)1 (GlcA)1 (GlcNAc)1 (Man)1 (Rib-ol)2 (Xyl)2 (P)3 (Ser/Thr)1. G13096 + UDP-D-xylose <=> G13097 + UDP (R12297, EC 2.4.2.-). Catalysed by glycosyltransferase-like protein LARGE: LARGE2 (102183620), LARGE1 (102191587).
11. (GalNAc)1 (GlcA)1 (GlcNAc)1 (Man)1 (Rib-ol)2 (Xyl)2 (P)3 (Ser/Thr)1 => (GalNAc)1 (GlcA)2 (GlcNAc)1 (Man)1 (Rib-ol)2 (Xyl)2 (P)3 (Ser/Thr)1. G13097 + UDP-D-glucuronate <=> G13098 + UDP (R12298, EC 2.4.1.-). Catalysed by glycosyltransferase-like protein LARGE: LARGE2, LARGE1.

[Further reactions]
- (Man)1 (Ser/Thr)1 => (GlcNAc)1 (Man)1 (Ser/Thr)1. UDP-N-acetyl-D-glucosamine + G13027 <=> UDP + G13026 (R07619, EC 2.4.1.-). Catalysed by beta-1,2-N-acetylglucosaminyltransferase: POMGNT1 (102177679).
- (GlcNAc)1 (Man)1 (Ser/Thr)1 => (GlcNAc)2 (Man)1 (Ser/Thr)1. UDP-N-acetyl-D-glucosamine + G13026 <=> UDP + G13028 (R07621, EC 2.4.1.-). Catalysed by mannosyl alpha-1,6-glycoprotein beta-1,6-N-acetyl-glucosaminyltransferase, isozyme B: MGAT5B (102189620).

[Other genes on the map]
- B3GAT1 (102174927): galactosylgalactosylxylosylprotein 3-beta-glucuronosyltransferase 1 [K00735; EC 2.4.1.135]
- ST3GAL3 (102168794): CMP-N-acetylneuraminate-beta-1,4-galactoside alpha-2,3-sialyltransferase isoform X1 [K00781; EC 2.4.3.6]
- FUT9 (102190604): alpha-(1,3)-fucosyltransferase 9 [K03663; EC 2.4.1.152]
- FUT4 (102186705): alpha-(1,3)-fucosyltransferase 4 [K07632; EC 2.4.1.-]
- B4GALT1 (100860927): beta-1,4-galactosyltransferase 1 [K07966; EC 2.4.1.22, 2.4.1.90, 2.4.1.38, 2.4.1.-]
- B4GALT2 (102191101): beta-1,4-galactosyltransferase 2 [K07967; EC 2.4.1.22, 2.4.1.90, 2.4.1.38, 2.4.1.-]
- B4GALT3 (102191287): beta-1,4-galactosyltransferase 3 [K07968; EC 2.4.1.90, 2.4.1.38, 2.4.1.-]
- CHST10 (102186023): carbohydrate sulfotransferase 10 [K09674; EC 2.8.2.-]
- B3GAT2 (102180686): galactosylgalactosylxylosylprotein 3-beta-glucuronosyltransferase 2 [K10157; EC 2.4.1.135]

[Modules complete in this genome]
- O-glycan biosynthesis, mannose type (core M3) (M00872)
